Secondary metabolism > phenolics > flavonoid biosynthesis > polyketide/acetate pathway > enoyl-CoA hydratase (ECH)
Lotus japonicus, MapMan bin assignment (MapMan store resource 543)

Identifier: 9.2.2.1.1
Parent bin: Secondary metabolism > phenolics > flavonoid biosynthesis > polyketide/acetate pathway

Genes assigned to this bin (1):
- lotjagi6g1v0174500
